Organism: Pectobacterium parmentieri. Proteins placed by automatic annotation (unreviewed entries).

Other members. Genes: W5S_2372 (A0A0H3I4E6), W5S_2365 (A0A0H3I6L8)

Pathway: D-tagatose 6-phosphate degradation (carbohydrate metabolism) in Pectobacterium parmentieri.
